Fatty Acid Metabolism in Methylomicrobium alcaliphilum 20Z
Subsystem of EMBL GEMs Methylomicrobium alcaliphilum 20Z, a genome-scale metabolic model of Methylomicrobium alcaliphilum 20Z. It holds 6 reactions.
The model file names no subsystems; reactions are grouped by the subsystem or pathway that their identifiers have in BiGG, VMH, KEGG or MetaCyc, so a group may be only a fragment of its pathway.

1. Stearoyl CoA desaturase  n C180CoA   n C181CoA, EC 1.14.19.1
   H+ + Nicotinamide adenine dinucleotide phosphate - reduced + O2 + Stearoyl-CoA (n-C18:0CoA) => 2 H2O + Nicotinamide adenine dinucleotide phosphate + Octadecenoyl-CoA (n-C18:1CoA)  (cytosol)

2. FAO10
   ATP + 9 Coenzyme A + 7 Flavin adenine dinucleotide oxidized + 8 H2O + 8 Nicotinamide adenine dinucleotide + Octadecenoate (n-C18:1) => 9 Acetyl-CoA + AMP + 7 Flavin adenine dinucleotide reduced + 8 H+ + 8 Nicotinamide adenine dinucleotide - reduced + Diphosphate  (cytosol)

3. PLCD
   H2O + Phosphatidyl 1D myo inositol => 1,2-Diacyl-sn-glycerol (dihexadecanoyl, n-C16:0) + H+ + 1D-myo-Inositol 1-phosphate  (cytosol)

4. PLIPA1E160, EC 3.1.1.32
   H2O + Phosphatidylethanolamine (dihexadecanoyl, n-C16:0) => 2-Acyl-sn-glycero-3-phosphoethanolamine (n-C16:0) + H+ + Hexadecanoate (n-C16:0)  (cytosol)

5. PLIPA1E180, EC 3.1.1.32
   H2O + Phosphatidylethanolamine (dioctadecanoyl, n-C18:0) => 2-Acyl-sn-glycero-3-phosphoethanolamine (n-C18:0) + H+ + Octadecanoate (n-C18:0)  (cytosol)

6. Fatty acid oxidation (octadecanoate)
   ATP + 9 Coenzyme A + 8 Flavin adenine dinucleotide oxidized + 8 H2O + 8 Nicotinamide adenine dinucleotide + Octadecanoate (n-C18:0) => 9 Acetyl-CoA + AMP + 8 Flavin adenine dinucleotide reduced + 8 H+ + 8 Nicotinamide adenine dinucleotide - reduced + Diphosphate  (cytosol)